Organism: Letharia columbiana. Proteins placed by automatic annotation (unreviewed entries).

Sub-pathway: (S)-malate from isocitrate
Step 2 of 2: malate synthase (EC 2.3.3.9). Genes: HO173_002068 (A0A8H6G371)
  glyoxylate + acetyl-CoA + H2O = (S)-malate + CoA + H(+) [RHEA:18181]

Pathway: glyoxylate cycle (carbohydrate metabolism) in Letharia columbiana.
